A KEGG organism pathway
Organism: Emticicia oligotrophica (Prokaryotes > Bacteria > Bacteroidota > Emticicia)
Derived from the reference map by orthology, which does not show that the pathway is active here.
Only part of this genome's gene assignments is listed here.

## Reaction sequence 1
1. UMP <=> UDP. ATP + UMP <=> ADP + UDP (R00158, EC 2.7.4.22). Catalysed by uridylate kinase: Emtol_0558.
2. UDP <=> UTP. ATP + UDP <=> ADP + UTP (R00156, EC 2.7.4.6). Catalysed by nucleoside-diphosphate kinase: Emtol_1969.
3. UTP => CTP. ATP + UTP + Ammonia <=> ADP + Orthophosphate + CTP (R00571, EC 6.3.4.2). Catalysed by CTP synthase: Emtol_0715. Alternatively: ATP + UTP + L-Glutamine + H2O <=> ADP + Orthophosphate + CTP + L-Glutamate (R00573, EC 6.3.4.2). Catalysed by CTP synthase: Emtol_0715.
4. CTP <=> CDP. ATP + CDP <=> ADP + CTP (R00570, EC 2.7.4.6). Catalysed by nucleoside-diphosphate kinase: Emtol_1969.

## Reaction sequence 2
1. ADP => dADP. dADP + Thioredoxin disulfide + H2O <=> Thioredoxin + ADP (R02017, EC 1.17.4.1). Catalysed by ribonucleoside-diphosphate reductase alpha chain: Emtol_1366; ribonucleoside-diphosphate reductase beta chain: Emtol_2540.
2. dADP => dATP. ATP + dADP <=> ADP + dATP (R01137, EC 2.7.4.6). Catalysed by nucleoside-diphosphate kinase: Emtol_1969.
3. New starting compound: GDP => dGDP. dGDP + Thioredoxin disulfide + H2O <=> GDP + Thioredoxin (R02019, EC 1.17.4.1). Catalysed by ribonucleoside-diphosphate reductase alpha chain: Emtol_1366; ribonucleoside-diphosphate reductase beta chain: Emtol_2540.
4. dGDP => dGTP. ATP + dGDP <=> ADP + dGTP (R01857, EC 2.7.4.6). Catalysed by nucleoside-diphosphate kinase: Emtol_1969.
5. New starting compound: CDP => dCDP. dCDP + Thioredoxin disulfide + H2O <=> Thioredoxin + CDP (R02024, EC 1.17.4.1). Catalysed by ribonucleoside-diphosphate reductase alpha chain: Emtol_1366; ribonucleoside-diphosphate reductase beta chain: Emtol_2540.
6. dCDP <=> dCTP. ATP + dCDP <=> ADP + dCTP (R02326, EC 2.7.4.6). Catalysed by nucleoside-diphosphate kinase: Emtol_1969.
7. New starting compound: UDP => dUDP. dUDP + Thioredoxin disulfide + H2O <=> Thioredoxin + UDP (R02018, EC 1.17.4.1). Catalysed by ribonucleoside-diphosphate reductase alpha chain: Emtol_1366; ribonucleoside-diphosphate reductase beta chain: Emtol_2540.
8. dUDP <=> dUTP. ATP + dUDP <=> ADP + dUTP (R02331, EC 2.7.4.6). Catalysed by nucleoside-diphosphate kinase: Emtol_1969.

## Reaction sequence 3
1. L-Glutamine => Carbamoyl phosphate. 2 ATP + L-Glutamine + HCO3- + H2O <=> 2 ADP + Orthophosphate + L-Glutamate + Carbamoyl phosphate (R00575, EC 6.3.5.5). Catalysed by carbamoyl-phosphate synthase large subunit: Emtol_0436; carbamoyl-phosphate synthase small subunit: Emtol_3122.
2. Carbamoyl phosphate => N-Carbamoyl-L-aspartate. Carbamoyl phosphate + L-Aspartate <=> Orthophosphate + N-Carbamoyl-L-aspartate (R01397, EC 2.1.3.2). Catalysed by aspartate carbamoyltransferase catalytic subunit: Emtol_3734.
3. N-Carbamoyl-L-aspartate <=> (S)-Dihydroorotate. (S)-Dihydroorotate + H2O <=> N-Carbamoyl-L-aspartate (R01993, EC 3.5.2.3). Catalysed by dihydroorotase: Emtol_1149, Emtol_3912.
4. (S)-Dihydroorotate <=> Orotate. (S)-Dihydroorotate + Quinone <=> Orotate + Hydroquinone (R01868, EC 1.3.5.2). Catalysed by dihydroorotate dehydrogenase: Emtol_1309.
5. Orotate + 5-Phospho-alpha-D-ribose 1-diphosphate <=> Orotidine 5'-phosphate. Orotidine 5'-phosphate + Diphosphate <=> Orotate + 5-Phospho-alpha-D-ribose 1-diphosphate (R01870, EC 2.4.2.10). Catalysed by orotate phosphoribosyltransferase: Emtol_0349.
6. Orotidine 5'-phosphate => UMP. Orotidine 5'-phosphate <=> UMP + CO2 (R00965, EC 4.1.1.23). Catalysed by orotidine-5'-phosphate decarboxylase: Emtol_3480.

## Reaction sequence 4 (genes listed for only part of it)
1. UDP => dUDP. Reaction R02018 (Emtol_1366, Emtol_2540), as in step 7 of reaction sequence 2.
2. dUDP <=> dUTP. Reaction R02331 (Emtol_1969), as in step 8 of reaction sequence 2.
3. dUTP => dUMP. Reaction R02100.
4. dUMP => dTMP. dUMP + 5,10-Methylenetetrahydrofolate <=> Dihydrofolate + dTMP (R02101, EC 2.1.1.45). Catalysed by thymidylate synthase: Emtol_3428.
5. dTMP => dTDP. Reaction R02094.
6. dTDP <=> dTTP. ATP + dTDP <=> ADP + dTTP (R02093, EC 2.7.4.6). Catalysed by nucleoside-diphosphate kinase: Emtol_1969.

## Further reactions
Uracil => UMP. UMP + Diphosphate <=> Uracil + 5-Phospho-alpha-D-ribose 1-diphosphate (R00966, EC 2.4.2.9). Catalysed by uracil phosphoribosyltransferase: Emtol_0914; pyrimidine operon attenuation protein / uracil phosphoribosyltransferase: Emtol_0678, Emtol_2140.
UMP => Uridine. UMP + H2O <=> Uridine + Orthophosphate (R00963, EC 3.1.3.5). Catalysed by 5'/3'-nucleotidase: Emtol_4169.
Uridine => UMP. ATP + Uridine <=> ADP + UMP (R00964, EC 2.7.1.48). Catalysed by uridine kinase: Emtol_2148.
Uridine => UMP. UTP + Uridine <=> UDP + UMP (R00967). Catalysed by uridine kinase: Emtol_2148.
Uridine => UMP. GTP + Uridine <=> GDP + UMP (R00968, EC 2.7.1.48). Catalysed by uridine kinase: Emtol_2148.
Uridine => UMP. ITP + Uridine <=> IDP + UMP (R00970). Catalysed by uridine kinase: Emtol_2148.
Uridine => UMP. dGTP + Uridine <=> dGDP + UMP (R01880). Catalysed by uridine kinase: Emtol_2148.
Uridine => UMP. dTTP + Uridine <=> dTDP + UMP (R02097). Catalysed by uridine kinase: Emtol_2148.
Uridine => UMP. dCTP + Uridine <=> dCDP + UMP (R02327). Catalysed by uridine kinase: Emtol_2148.
Uridine => UMP. dUTP + Uridine <=> dUDP + UMP (R02332). Catalysed by uridine kinase: Emtol_2148.
dUMP => Deoxyuridine. dUMP + H2O <=> Deoxyuridine + Orthophosphate (R02102, EC 3.1.3.5). Catalysed by 5'/3'-nucleotidase: Emtol_4169.
Deoxyuridine => dUMP. ATP + Deoxyuridine <=> ADP + dUMP (R02099, EC 2.7.1.21). Catalysed by thymidine kinase: Emtol_2421.
dTMP => Thymidine. dTMP + H2O <=> Thymidine + Orthophosphate (R01569, EC 3.1.3.5). Catalysed by 5'/3'-nucleotidase: Emtol_4169.
Thymidine => dTMP. ATP + Thymidine <=> ADP + dTMP (R01567, EC 2.7.1.21). Catalysed by thymidine kinase: Emtol_2421.
dTTP => dTMP. dTTP + H2O <=> dTMP + Diphosphate (R11323, EC 3.6.1.-). Catalysed by nucleoside triphosphate pyrophosphatase: Emtol_3674.
UTP => UMP. UTP + H2O <=> UMP + Diphosphate (R00662, EC 3.6.1.-). Catalysed by nucleoside triphosphate pyrophosphatase: Emtol_3674.
CTP => CMP. CTP + H2O <=> CMP + Diphosphate (R00515, EC 3.6.1.-). Catalysed by nucleoside triphosphate pyrophosphatase: Emtol_3674.
Cytidine => CMP. ATP + Cytidine <=> ADP + CMP (R00513, EC 2.7.1.48). Catalysed by uridine kinase: Emtol_2148.
CMP => Cytidine. CMP + H2O <=> Cytidine + Orthophosphate (R00511, EC 3.1.3.5). Catalysed by 5'/3'-nucleotidase: Emtol_4169.
Cytidine => CMP. UTP + Cytidine <=> UDP + CMP (R00516). Catalysed by uridine kinase: Emtol_2148.
CMP <=> CDP. ATP + CMP <=> ADP + CDP (R00512, EC 2.7.4.25). Catalysed by CMP/dCMP kinase: Emtol_2600.
dCMP => dUMP. dCMP + H2O <=> dUMP + Ammonia (R01663, EC 3.5.4.12). Catalysed by dCMP deaminase: Emtol_4175.
dCMP => Deoxycytidine. dCMP + H2O <=> Deoxycytidine + Orthophosphate (R01664, EC 3.1.3.5). Catalysed by 5'/3'-nucleotidase: Emtol_4169.
Deoxycytidine => dCMP. ATP + Deoxycytidine <=> ADP + dCMP (R01666, EC 2.7.1.74). Catalysed by deoxyadenosine/deoxycytidine kinase: Emtol_4181.
dCMP <=> dCDP. ATP + dCMP <=> ADP + dCDP (R01665, EC 2.7.4.25). Catalysed by CMP/dCMP kinase: Emtol_2600.
2'-Deoxy-5-hydroxymethylcytidine-5'-diphosphate => 2'-Deoxy-5-hydroxymethylcytidine-5'-triphosphate. 2'-Deoxy-5-hydroxymethylcytidine-5'-diphosphate + ATP <=> 2'-Deoxy-5-hydroxymethylcytidine-5'-triphosphate + ADP (R00139, EC 2.7.4.6). Catalysed by nucleoside-diphosphate kinase: Emtol_1969.
dCTP => dUTP. dCTP + H2O <=> dUTP + Ammonia (R02325, EC 3.5.4.13). Catalysed by dCTP deaminase: Emtol_0194.
Cytidine => CMP. GTP + Cytidine <=> GDP + CMP (R00517, EC 2.7.1.48). Catalysed by uridine kinase: Emtol_2148.
Cytidine => CMP. dATP + Cytidine <=> dADP + CMP (R01548). Catalysed by uridine kinase: Emtol_2148.
Cytidine => CMP. dGTP + Cytidine <=> dGDP + CMP (R02091). Catalysed by uridine kinase: Emtol_2148.
Cytidine => CMP. dCTP + Cytidine <=> dCDP + CMP (R02371). Catalysed by uridine kinase: Emtol_2148.
Cytidine => CMP. dUTP + Cytidine <=> dUDP + CMP (R02372). Catalysed by uridine kinase: Emtol_2148.
3'-UMP => Uridine. 3'-UMP + H2O <=> Uridine + Orthophosphate (R01877, EC 3.1.3.6). Catalysed by 5'/3'-nucleotidase: Emtol_4169.
3'-CMP => Cytidine. 3'-CMP + H2O <=> Cytidine + Orthophosphate (R02370, EC 3.1.3.6). Catalysed by 5'/3'-nucleotidase: Emtol_4169.

The pathway described above: Pyrimidine metabolism - Emticicia oligotrophica
KEGG pathway eol00240
Class: Metabolism > Nucleotide metabolism

## Modules complete in this genome
Pyrimidine ribonucleotide biosynthesis, UMP => UDP/UTP,CDP/CTP (M00052)
Deoxyribonucleotide biosynthesis, ADP/GDP/CDP/UDP => dATP/dGTP/dCTP/dUTP (M00053)
